Redox homeostasis > ascorbate-based redox regulation > dehydroascorbate reductase (DHAR)
Medicago truncatula, MapMan bin assignment (PLAZA 5.0)

Identifier: 10.5.3
Parent bin: Redox homeostasis > ascorbate-based redox regulation

Genes assigned to this bin (2):
- Medtr1g115500
- Medtr3g066060
